EMBL GEMs Oceaniovalibus guishaninsula JLT2003: Tyrosine metabolism
Organism: Oceaniovalibus guishaninsula JLT2003
5 reactions and 5 genes.
The model file names no subsystems; reactions are grouped by the subsystem or pathway that their identifiers have in BiGG, VMH, KEGG or MetaCyc, so a group may be only a fragment of its pathway.

reaction | equation | compartment | EC | gene rule | PMID
4 Hydroxyphenylpyruvateoxygen oxidoreductase | 3-(4-Hydroxyphenyl)pyruvate + O2 → CO2 + Homogentisate | cytosol | 1.13.11.27 | WP_007427804.1 | -
Homogentisateoxygen 1 2 oxidoreductase  decyclizing | O2 + Homogentisate → H+ + 4 Maleylacetoacetate | cytosol | 1.13.11.5 | WP_007427798.1 | -
Maleylacetoacetate isomerase | 4 Maleylacetoacetate → 4 Fumarylacetoacetate | cytosol | 5.2.1.2 | WP_007427988.1 | -
Fumarylacetoacetase | H2O + 4 Fumarylacetoacetate → Acetoacetate + Fumarate + H+ | cytosol | 3.7.1.2 | WP_040611084.1 | -
2-hydroxyhepta-2,4-diene-1,7-dioate isomerase | 2-Hydroxyhepta-2-4-dienedioate ⇌ 2-Oxohept-3-ene-1,7-dioate | cytosol | - | WP_007425831.1 | -

Genes: WP_007427804.1, WP_040611084.1, WP_007427798.1, WP_007425831.1, WP_007427988.1